Molybdopterin biosynthesis in Cenarchaeum symbiosum A

Genome GCA_000200715.1 (Nitrososphaerota); 2 of 12 orthologous groups present.

- MoaD, Molybdopterin synthase sulfur carrier subunit MoaD (COG1977; EC 2.8.1.12): CENSYa_1383 (ABK78006.1, 274 aa), CENSYa_2046 (ABK78649.1, 458 aa)
- ThiF, Molybdopterin biosynthesis adenylyltransferase (COG0476; EC 2.7.7.80): CENSYa_2046 (ABK78649.1, 458 aa)
Not found in this genome: ModA (COG0725), ModB (COG4149), ModC (COG4148), MoaA (COG2896), MoaC (COG0315), MoaE (COG0314), MobA (COG0746), MobB (COG1763), MoeA (COG0303), MoaB (COG0521)
